A KEGG organism pathway
Organism: Gracilinanus agilis (agile gracile opossum) (Eukaryotes > Animals > Mammals > Didelphimorphia)
Derived from the reference map by orthology, which does not show that the pathway is active here.

Interactions and regulation (reference wiring, genes placed by orthology):
* Ethanol inhibits GRIN1 group (GRIN1, GRIN2B, GRIN2C, GRIN2D, GRIN3A, 123255063 [GRIN3B]).
* HDAC1 group (HDAC1, HDAC2, HDAC3, HDAC4, HDAC5, HDAC6, HDAC7, HDAC8, HDAC9, HDAC10, HDAC11, 123256336 [HDAC1_2]) binds the complex of 123230726 [H2A] group (123230726 [H2A], 123230749 [H2A], 123230750 [H2A], 123234394 [H2A], 123235020 [H2A], 123237645 [H2A], 123241750 [H2A], 123242112 [H2A], 123243895 [H2A], 123243897 [H2A], 123243898 [H2A], 123243905 [H2A], 123244240 [H2A], 123244242 [H2A], 123253100 [H2A], 123256719 [H2A]) + 123243899 [H2B] group (123243899 [H2B], 123243900 [H2B], 123246273 [H2B], 123247257 [H2B], 123251479 [H2B], 123256193 [H2B], 123256718 [H2B]).
* HAT1 binds the complex of 123244936 [H4] + 123243892 [H3] group (123243892 [H3], 123243904 [H3], 123244239 [H3], 123245359 [H3], 123245360 [H3], 123246288 [H3], 123246289 [H3], 123247139 [H3], 123254370 [H3], 123256192 [H3]).
* Dopamine activates DRD2 and DRD1.
* DRD2 activates GNAI3 group (GNAI3, GNAI2, GNAI1, GNB1, GNB2, GNB4, GNB5, GNG3, GNG4, GNG5, GNG7, GNG8, GNG10, GNG11, GNG14, GNG12, GNG13, GNGT1, GNGT2, 123237302 [GNAO], 123254622 [GNB3]).
* GNAI3 group activates ADCY5.
* ADCY5 activates 3',5'-Cyclic AMP.
* 3',5'-Cyclic AMP activates PRKACA/PRKACB/123254019 [PKA].
* PRKACA/PRKACB/123254019 [PKA] activates CREB1 group (CREB1, ATF2, ATF4, CREB3, CREB3L3, CREB3L4, CREB3L2, CREB3L1, ATF6B) by phosphorylation.
* CREB1 group induces expression of CRH/123235125 [CRH], NPY and BDNF.
* BDNF activates NTRK2.
* DRD1 activates GNAS.
* GNAS activates ADCY5.
* Ethanol inhibits SLC29A3 group (SLC29A3, SLC29A1, SLC29A2, 123234016 [SLC29A1_2_3]).
* Adenosine activates ADORA2A/ADORA2B.
* ADORA2A/ADORA2B activates GNAS.
* SOS2/SOS1 activates KRAS group (KRAS, NRAS, 123251828 [KRAS], 123232515 [NRAS]).
* KRAS group activates ARAF/BRAF/RAF1.
* ARAF/BRAF/RAF1 activates MAP2K1 by phosphorylation.
* MAP2K1 activates MAPK3/MAPK1 by phosphorylation.
* MAPK3/MAPK1 indirectly induces expression of PDYN.
* CALML4 group (CALML4, CALM2, CALM1, CALML6, 123242560 [CALM], 123250523 [CALM], 123256534 [CALM], 123256535 [CALM]) activates CAMKK2 and KRAS group.
* MAPK3/MAPK1 indirectly activates CREB1 group.
* CREB1 group induces expression of FOSB.
* CAMKK2 activates CAMK4.
* CAMK4 activates CREB1 group by phosphorylation.
* PKIA inhibits PRKACA/PRKACB/123254019 [PKA].
* PRKACA/PRKACB/123254019 [PKA] activates PPP1R1B and GRIN1 group by phosphorylation.
* PPP1R1B inhibits PPP1CB group (PPP1CB, PPP1CC, PPP1CA, 123252806 [PPP1C]).
* PPP1CB group inhibits GRIN1 group by dephosphorylation.

Genes:
* MAOA (123241625): amine oxidase [flavin-containing] A [K00274; EC 1.4.3.4]
* 123242437: amine oxidase [flavin-containing] B [K00274; EC 1.4.3.4]
* 123248657: LOW QUALITY PROTEIN: tyrosine 3-monooxygenase-like [K00501; EC 1.14.16.2]
* DDC (123243287): aromatic-L-amino-acid decarboxylase [K01593; EC 4.1.1.28, 4.1.1.105]
* CALML4 (123236129): calmodulin-like protein 4 isoform X1 [K02183]
* CALM2 (123236850): calmodulin-2 [K02183]
* CALM1 (123237842): calmodulin-1 isoform X1 [K02183]
* 123242560: calmodulin-alpha-like [K02183]
* CALML6 (123243054): calmodulin-like protein 6 [K02183]
* 123250523: calmodulin-alpha-like [K02183]
* 123256534: calmodulin-1-like [K02183]
* 123256535: calmodulin-1-like [K02183]
* SOS2 (123233974): son of sevenless homolog 2 [K03099]
* SOS1 (123236829): son of sevenless homolog 1 isoform X1 [K03099]
* DRD1 (123235528): D(1A) dopamine receptor [K04144]
* DRD2 (123239055): D(2) dopamine receptor isoform X1 [K04145]
* ADORA2A (123256083): adenosine receptor A2a [K04266]
* ADORA2B (123247463): adenosine receptor A2b [K04267]
* PRKACA (123232104): cAMP-dependent protein kinase catalytic subunit alpha [K04345; EC 2.7.11.11]
* PRKACB (123247653): cAMP-dependent protein kinase catalytic subunit beta isoform X1 [K04345; EC 2.7.11.11]
* 123254019: cAMP-dependent protein kinase catalytic subunit alpha [K04345; EC 2.7.11.11]
* GNG14 (123232075): putative guanine nucleotide-binding protein G(I)/G(S)/G(O) subunit gamma-14 [K04347]
* GNG12 (123254868): guanine nucleotide-binding protein G(I)/G(S)/G(O) subunit gamma-12 [K04347]
* BDNF (123251915): LOW QUALITY PROTEIN: brain-derived neurotrophic factor [K04355]
* NTRK2 (123232189): BDNF/NT-3 growth factors receptor isoform X1 [K04360; EC 2.7.10.1]
* GRB2 (123245523): growth factor receptor-bound protein 2 [K04364]
* BRAF (123249501): serine/threonine-protein kinase B-raf isoform X1 [K04365; EC 2.7.11.1]
* RAF1 (123239466): RAF proto-oncogene serine/threonine-protein kinase isoform X1 [K04366; EC 2.7.11.1]
* MAP2K1 (123238040): dual specificity mitogen-activated protein kinase kinase 1 [K04368; EC 2.7.12.2]
* MAPK3 (123230857): mitogen-activated protein kinase 3 [K04371; EC 2.7.11.24]
* MAPK1 (123245714): mitogen-activated protein kinase 1 isoform X1 [K04371; EC 2.7.11.24]
* ATF4 (123250763): cyclic AMP-dependent transcription factor ATF-4 [K04374]
* ATF2 (123242200): cyclic AMP-dependent transcription factor ATF-2 [K04450]
* 123237302: guanine nucleotide-binding protein G(o) subunit alpha isoform X1 [K04534]
* GNB1 (123240150): guanine nucleotide-binding protein G(I)/G(S)/G(T) subunit beta-1 [K04536]
* GNB2 (123244840): guanine nucleotide-binding protein G(I)/G(S)/G(T) subunit beta-2 [K04537]
* GNB4 (123242834): guanine nucleotide-binding protein subunit beta-4 [K04538]
* GNB5 (123237937): guanine nucleotide-binding protein subunit beta-5 [K04539]
* GNG3 (123251886): guanine nucleotide-binding protein G(I)/G(S)/G(O) subunit gamma-3 [K04540]
* GNG4 (123245546): guanine nucleotide-binding protein G(I)/G(S)/G(O) subunit gamma-4 [K04541]
* GNG5 (123244419): guanine nucleotide-binding protein G(I)/G(S)/G(O) subunit gamma-5 [K04542]
* GNG7 (123243826): guanine nucleotide-binding protein G(I)/G(S)/G(O) subunit gamma-7 [K04543]
* GNG8 (123242968): guanine nucleotide-binding protein G(I)/G(S)/G(O) subunit gamma-8 [K04544]
* GNG10 (123231222): guanine nucleotide-binding protein G(I)/G(S)/G(O) subunit gamma-10 [K04545]
* GNG11 (123230621): guanine nucleotide-binding protein G(I)/G(S)/G(O) subunit gamma-11 [K04546]
* GNG13 (123230928): guanine nucleotide-binding protein G(I)/G(S)/G(O) subunit gamma-13 [K04547]
* GNGT1 (123230622): guanine nucleotide-binding protein G(T) subunit gamma-T1 isoform X1 [K04548]
* GNGT2 (123245703): guanine nucleotide-binding protein G(I)/G(S)/G(O) subunit gamma-T2 [K04549]
* GNAI3 (123244023): guanine nucleotide-binding protein G(i) subunit alpha-3 [K04630]
* GNAI2 (123248059): guanine nucleotide-binding protein G(i) subunit alpha-2 [K04630]
* GNAI1 (123250482): guanine nucleotide-binding protein G(i) subunit alpha-1 [K04630]
* GNAS (123237154): guanine nucleotide-binding protein G(s) subunit alpha isoform X1 [K04632]
* SLC6A3 (123231574): sodium-dependent dopamine transporter [K05036]
* GRIN1 (123233595): glutamate receptor ionotropic, NMDA 1 [K05208]
* GRIN2B (123249044): glutamate receptor ionotropic, NMDA 2B [K05210]
* GRIN2C (123247927): glutamate receptor ionotropic, NMDA 2C [K05211]
* GRIN2D (123240810): glutamate receptor ionotropic, NMDA 2D [K05212]
* GRIN3A (123230837): glutamate receptor ionotropic, NMDA 3A [K05213]
* 123255063: glutamate receptor ionotropic, NMDA 3B-like [K05214]
* NPY (123250520): pro-neuropeptide Y [K05232]
* CRH (123231686): corticoliberin [K05256]
* 123235125: corticoliberin-like [K05256]
* CAMK4 (123231353): calcium/calmodulin-dependent protein kinase type IV [K05869; EC 2.7.11.17]
* CREB1 (123242713): cyclic AMP-responsive element-binding protein 1 isoform X1 [K05870]
* HDAC1 (123240434): histone deacetylase 1 [K06067; EC 3.5.1.98]
* HDAC2 (123247757): histone deacetylase 2 [K06067; EC 3.5.1.98]
* 123256336: LOW QUALITY PROTEIN: histone deacetylase 1-like [K06067; EC 3.5.1.98]
* PPP1CB (123237064): serine/threonine-protein phosphatase PP1-beta catalytic subunit [K06269; EC 3.1.3.16]
* PPP1CC (123244865): serine/threonine-protein phosphatase PP1-gamma catalytic subunit [K06269; EC 3.1.3.16]
* PPP1CA (123252171): serine/threonine-protein phosphatase PP1-alpha catalytic subunit isoform X1 [K06269; EC 3.1.3.16]
* 123252806: serine/threonine-protein phosphatase PP1-alpha catalytic subunit-like [K06269; EC 3.1.3.16]
* SHC1 (123244440): SHC-transforming protein 1 isoform X1 [K06279]
* CAMKK2 (123256858): calcium/calmodulin-dependent protein kinase kinase 2 [K07359; EC 2.7.11.17]
* 123254622: guanine nucleotide-binding protein G(I)/G(S)/G(T) subunit beta-3 [K07825]
* KRAS (123248684): GTPase KRas isoform X1 [K07827]
* 123251828: GTPase KRas [K07827]
* 123232515: GTPase NRas-like [K07828]
* NRAS (123247194): GTPase NRas [K07828]
* ADCY5 (123242354): adenylate cyclase type 5 isoform X1 [K08045; EC 4.6.1.1]
* SLC18A1 (123234838): chromaffin granule amine transporter isoform X1 [K08155]
* SLC18A2 (123238186): synaptic vesicular amine transporter [K08155]
* ARAF (123253593): serine/threonine-protein kinase A-Raf isoform X1 [K08845; EC 2.7.11.1]
* FOSB (123239963): protein fosB isoform X1 [K09029]
* CREB3 (123232395): cyclic AMP-responsive element-binding protein 3 [K09048]
* CREB3L3 (123242984): cyclic AMP-responsive element-binding protein 3-like protein 3 isoform X1 [K09048]
* CREB3L4 (123247071): LOW QUALITY PROTEIN: cyclic AMP-responsive element-binding protein 3-like protein 4 [K09048]
* CREB3L2 (123249476): cyclic AMP-responsive element-binding protein 3-like protein 2 [K09048]
* CREB3L1 (123252575): cyclic AMP-responsive element-binding protein 3-like protein 1 [K09048]
* ATF6B (123245162): cyclic AMP-dependent transcription factor ATF-6 beta isoform X1 [K09049]
* 123230726: histone H2A type 2-B [K11251]
* 123230749: histone H2A-beta, sperm-like [K11251]
* 123230750: histone H2A-beta, sperm-like [K11251]
* 123234394: core histone macro-H2A.2 [K11251]
* 123235020: histone H2A.V [K11251]
* 123237645: core histone macro-H2A.1 isoform X1 [K11251]
* 123241750: histone H2A-beta, sperm-like [K11251]
* 123242112: histone H2AX [K11251]
* 123243895: histone H2A type 1 [K11251]
* 123243897: histone H2A type 1 [K11251]
* 123243898: histone H2A type 1-F [K11251]
* 123243905: histone H2A type 1-J [K11251]
* 123244240: histone H2B type 2-E-like [K11251]
* 123244242: histone H2A type 2-C [K11251]
* 123253100: histone H2A.Z [K11251]
* 123256719: histone H2A type 1-D-like [K11251]
* 123243899: histone H2B type 1-M [K11252]
* 123243900: histone H2B type 2-E-like [K11252]
* 123246273: histone H2B.1, sperm-like [K11252]
* 123247257: histone H2B type 1-C/E/F/G/I-like [K11252]
* 123251479: histone H2B-like [K11252]
* 123256193: histone H2B type 2-E [K11252]
* 123256718: histone H2B type 1-M [K11252]
* 123243892: histone H3 isoform X1 [K11253]
* 123243904: histone H3-like [K11253]
* 123244239: histone H3-like centromeric protein cid [K11253]
* 123245359: histone H3.3A [K11253]
* 123245360: histone H3.3A [K11253]
* 123246288: uncharacterized protein LOC123246288 [K11253]
* 123246289: histone H3-like centromeric protein CSE4 [K11253]
* 123247139: histone H3.3A-like [K11253]
* 123254370: histone H3.3A-like [K11253]
* 123256192: histone H3 [K11253]
* 123244936: histone H4 [K11254]
* HAT1 (123239253): histone acetyltransferase type B catalytic subunit [K11303; EC 2.3.1.48]
* HDAC3 (123236266): histone deacetylase 3 isoform X1 [K11404; EC 3.5.1.98]
* HDAC8 (123242674): histone deacetylase 8 isoform X1 [K11405; EC 3.5.1.98]
* HDAC4 (123246923): histone deacetylase 4 [K11406; EC 3.5.1.98]
* HDAC5 (123247168): histone deacetylase 5 [K11406; EC 3.5.1.98]
* HDAC6 (123253924): histone deacetylase 6 isoform X1 [K11407; EC 3.5.1.98]
* HDAC7 (123250349): histone deacetylase 7 isoform X1 [K11408; EC 3.5.1.98]
* HDAC9 (123250558): histone deacetylase 9 isoform X1 [K11409; EC 3.5.1.98]
* HDAC11 (123247393): histone deacetylase 11 [K11418; EC 3.5.1.98]
* 123234016: LOW QUALITY PROTEIN: equilibrative nucleoside transporter 1-like [K15014]
* SLC29A3 (123234337): equilibrative nucleoside transporter 3 [K15014]
* SLC29A1 (123245721): equilibrative nucleoside transporter 1 [K15014]
* SLC29A2 (123251255): equilibrative nucleoside transporter 2 [K15014]
* PPP1R1B (123245445): protein phosphatase 1 regulatory subunit 1B [K15494]
* PDYN (123255256): proenkephalin-B [K15840]
* PKIA (123231658): cAMP-dependent protein kinase inhibitor alpha [K15985]
* SHC2 (123256803): SHC-transforming protein 2 [K17447]
* SHC3 (123231336): LOW QUALITY PROTEIN: SHC-transforming protein 3 [K17448]
* SHC4 (123234105): SHC-transforming protein 4 [K17449]
* HDAC10 (123250678): polyamine deacetylase HDAC10 isoform X1 [K18671; EC 3.5.1.98]

This pathway is Alcoholism - Gracilinanus agilis (agile gracile opossum).
KEGG pathway gas05034
Class: Human Diseases > Substance dependence

Alcoholism, also called dependence on alcohol (ethanol), is a chronic relapsing disorder that is progressive and has serious detrimental health outcomes. As one of the primary mediators of the rewarding effects of alcohol, dopaminergic ventral tegmental area (VTA) projections to the nucleus accumbens (NAc) have been identified. Acute exposure to alcohol stimulates dopamine release into the NAc, which activates D1 receptors, stimulating PKA signaling and subsequent CREB-mediated gene expression, whereas chronic alcohol exposure leads to an adaptive downregulation of this pathway, in particular of CREB function. The decreased CREB function in the NAc may promote the intake of drugs of abuse to achieve an increase in reward and thus may be involved in the regulation of positive affective states of addiction. PKA signaling also affects NMDA receptor activity and may play an important role in neuroadaptation in response to chronic alcohol exposure.
